AGORA2 Vibrio shilonii AK1: Tryptophan metabolism
Organism: Vibrio shilonii AK1
10 reactions and 13 genes.

- 2 Acetyl-CoA <-> Acetoacetyl-CoA + CoA in the cytosol. Acetyl Coenzyme A C-Acetyltransferase (EC 2.3.1.9), encoded by Vibrio_shilonii_AK1__.RAST.CDS.1338 or (Vibrio_shilonii_AK1__.RAST.CDS.2524 or Vibrio_shilonii_AK1__.RAST.CDS.4384 or Vibrio_shilonii_AK1__.RAST.CDS.3799 or Vibrio_shilonii_AK1__.RAST.CDS.674 or Vibrio_shilonii_AK1__.RAST.CDS.4484) or (Vibrio_shilonii_AK1__.RAST.CDS.674 or Vibrio_shilonii_AK1__.RAST.CDS.4484 or Vibrio_shilonii_AK1__.RAST.CDS.2524 or Vibrio_shilonii_AK1__.RAST.CDS.3799 or Vibrio_shilonii_AK1__.RAST.CDS.4384).
- chorismate + L-glutamine -> anthranilate + L-glutamate + H+ + Pyruvate in the cytosol. anthranilate synthase (EC 4.1.3.27), encoded by Vibrio_shilonii_AK1__.RAST.CDS.1625 and Vibrio_shilonii_AK1__.RAST.CDS.1626.
- anthranilate + 5-Phospho-alpha-D-ribose 1-diphosphate -> Diphosphate + N-(5-Phospho-D-ribosyl)anthranilate in the cytosol. anthranilate phosphoribosyltransferase (EC 2.4.2.18), encoded by Vibrio_shilonii_AK1__.RAST.CDS.1624.
- N-(5-Phospho-D-ribosyl)anthranilate <-> 1-(2-Carboxyphenylamino)-1-deoxy-D-ribulose 5-phosphate in the cytosol. phosphoribosylanthranilate isomerase (EC 5.3.1.24), encoded by Vibrio_shilonii_AK1__.RAST.CDS.1623.
- 1-(2-Carboxyphenylamino)-1-deoxy-D-ribulose 5-phosphate + H+ -> C-(3-Indolyl)-glycerol 3-phosphate + CO2 + H2O in the cytosol. indole-3-glycerol-phosphate synthase (EC 4.1.1.48), encoded by Vibrio_shilonii_AK1__.RAST.CDS.1623.
- C-(3-Indolyl)-glycerol 3-phosphate + L-serine -> Glyceraldehyde 3-phosphate + H2O + L-tryptophan in the cytosol. tryptophan synthase (indoleglycerol phosphate) (EC 4.2.1.20), encoded by Vibrio_shilonii_AK1__.RAST.CDS.1622 and Vibrio_shilonii_AK1__.RAST.CDS.1621.
- C-(3-Indolyl)-glycerol 3-phosphate <-> Glyceraldehyde 3-phosphate + Indole in the cytosol. (1S,2R)-1-C-(indol-3-yl)glycerol 3-phosphate (EC 4.2.1.20), encoded by Vibrio_shilonii_AK1__.RAST.CDS.1621 and Vibrio_shilonii_AK1__.RAST.CDS.1622.
- Indole + L-serine -> H2O + L-tryptophan in the cytosol. tryptophan synthase (indole) (EC 4.2.1.122, 4.2.1.20), encoded by Vibrio_shilonii_AK1__.RAST.CDS.1622 and Vibrio_shilonii_AK1__.RAST.CDS.1621.
- H2O + L-tryptophan -> Indole + Ammonium + Pyruvate in the cytosol. Tryptophanase (L-tryptophan) irreversible, encoded by Vibrio_shilonii_AK1__.RAST.CDS.3661.
- chorismate + Ammonium -> anthranilate + H2O + H+ + Pyruvate in the cytosol. anthranilate synthase 2 (EC 4.1.3.27), encoded by Vibrio_shilonii_AK1__.RAST.CDS.1626 and Vibrio_shilonii_AK1__.RAST.CDS.1625.

Genes: Vibrio_shilonii_AK1__.RAST.CDS.1338, Vibrio_shilonii_AK1__.RAST.CDS.2524, Vibrio_shilonii_AK1__.RAST.CDS.4384, Vibrio_shilonii_AK1__.RAST.CDS.3799, Vibrio_shilonii_AK1__.RAST.CDS.674, Vibrio_shilonii_AK1__.RAST.CDS.4484, Vibrio_shilonii_AK1__.RAST.CDS.1624, Vibrio_shilonii_AK1__.RAST.CDS.1625, Vibrio_shilonii_AK1__.RAST.CDS.1626, Vibrio_shilonii_AK1__.RAST.CDS.1623, Vibrio_shilonii_AK1__.RAST.CDS.3661, Vibrio_shilonii_AK1__.RAST.CDS.1622, Vibrio_shilonii_AK1__.RAST.CDS.1621